Organism: Medicago truncatula. PlantSEED functional roles with their genes and reactions; genes were assigned by protein similarity to curated Arabidopsis enzymes.

Isopentenyl-diphosphate delta-isomerase (EC 5.3.3.2)
  genes: Medtr7g080060.1
  Isopentenyldiphosphate <=> DMAPP
Geranyl-diphosphate synthase (EC 2.5.1.1)
  genes: Medtr2g027300.1, Medtr4g095055.2
  Isopentenyldiphosphate + DMAPP => PPi + Geranyldiphosphate
Farnesyl-diphosphate synthase (EC 2.5.1.10)
  genes: Medtr2g027300.1
  Isopentenyldiphosphate + Geranyldiphosphate => PPi + Farnesyldiphosphate
Geranylgeranyl pyrophosphate synthetase (EC 2.5.1.29)
  genes: Medtr8g078070.1, Medtr5g019460.1
  Isopentenyldiphosphate + Farnesyldiphosphate => PPi + Geranylgeranyl diphosphate

PlantSEED subsystem: Geranylgeranyldiphosphate biosynthesis.
Class: Cofactors
MetaCyc pathways covered: geranylgeranyl diphosphate biosynthesis; trans, trans-farnesyl diphosphate biosynthesis